NAD(+) biosynthesis in Candidatus Methanomethylophilus alvi Mx1201

Class: Cofactor biosynthesis. Proteins placed by automatic annotation (unreviewed entries).

Sub-pathway: NAD(+) from deamido-NAD(+) (ammonia route)
Step 1 of 1: NAD(+) synthase (EC 6.3.1.5). Genes: nadE (MMALV_12810, M9SKM4)
  deamido-NAD(+) + NH4(+) + ATP = AMP + diphosphate + NAD(+) + H(+) [RHEA:21188]

Sub-pathway: NAD(+) from nicotinamide D-ribonucleotide
Step 1 of 1: nicotinamide-nucleotide adenylyltransferase (EC 2.7.7.1). Genes: MMALV_05730 (M9SC18)
  beta-nicotinamide D-ribonucleotide + ATP + H(+) = diphosphate + NAD(+) [RHEA:21360]

Sub-pathway: iminoaspartate from L-aspartate (dehydrogenase route)
Step 1 of 1: aspartate dehydrogenase (EC 1.4.1.21). Genes: nadX (MMALV_15260, M9SEX5)
  L-aspartate + NAD(+) + H2O = oxaloacetate + NH4(+) + NADH + H(+) [RHEA:11788]
  L-aspartate + NADP(+) + H2O = oxaloacetate + NH4(+) + NADPH + H(+) [RHEA:11784]

Sub-pathway: nicotinate D-ribonucleotide from nicotinate
Step 1 of 1: nicotinate phosphoribosyltransferase (EC 6.3.4.21). Genes: MMALV_13500 (M9SEE6)
  5-phospho-alpha-D-ribose 1-diphosphate + nicotinate + ATP + H2O = nicotinate beta-D-ribonucleotide + ADP + phosphate + diphosphate [RHEA:36163]

Sub-pathway: quinolinate from iminoaspartate
Step 1 of 1: quinolinate synthase (EC 2.5.1.72). Genes: nadA (MMALV_09980, M9SHV9)
  iminosuccinate + dihydroxyacetone phosphate = quinolinate + phosphate + 2 H2O + H(+) [RHEA:25888]

Sub-pathway: nicotinate D-ribonucleotide from quinolinate
Step 1 of 1: nicotinate-nucleotide diphosphorylase (carboxylating) (EC 2.4.2.19). Genes: MMALV_01750 (M9S9A7)
  nicotinate beta-D-ribonucleotide + CO2 + diphosphate = quinolinate + 5-phospho-alpha-D-ribose 1-diphosphate + 2 H(+) [RHEA:12733]
